UMP biosynthesis via de novo pathway in Allonocardiopsis opalescens

Class: Pyrimidine metabolism. Proteins placed by automatic annotation (unreviewed entries).

Sub-pathway: (S)-dihydroorotate from bicarbonate
Step 1 of 3: carbamoyl-phosphate synthase (glutamine-hydrolyzing) (EC 6.3.5.5); glutaminase (EC 3.5.1.2). Genes: carA (CLV72_10614, A0A2T0PZK3)
  hydrogencarbonate + L-glutamine + 2 ATP + H2O = carbamoyl phosphate + L-glutamate + 2 ADP + phosphate + 2 H(+) [RHEA:18633]
  L-glutamine + H2O = L-glutamate + NH4(+) [RHEA:15889]
Step 1 of 3: carbamoyl-phosphate synthase (glutamine-hydrolyzing) (EC 6.3.5.5); carbamoyl-phosphate synthase (ammonia) (EC 6.3.4.16). Genes: carB (CLV72_10613, A0A2T0PZL9)
  hydrogencarbonate + L-glutamine + 2 ATP + H2O = carbamoyl phosphate + L-glutamate + 2 ADP + phosphate + 2 H(+) [RHEA:18633]
  hydrogencarbonate + NH4(+) + 2 ATP = carbamoyl phosphate + 2 ADP + phosphate + 2 H(+) [RHEA:18029]
Step 2 of 3: aspartate carbamoyltransferase (EC 2.1.3.2). Genes: pyrB (CLV72_10616, A0A2T0PZK1)
  carbamoyl phosphate + L-aspartate = N-carbamoyl-L-aspartate + phosphate + H(+) [RHEA:20013]
Step 3 of 3: dihydroorotase (EC 3.5.2.3). Genes: pyrC (CLV72_10615, A0A2T0PZK7)
  (S)-dihydroorotate + H2O = N-carbamoyl-L-aspartate + H(+) [RHEA:24296]

Sub-pathway: orotate from (S)-dihydroorotate (quinone route)
Step 1 of 1: dihydroorotate dehydrogenase (quinone) (EC 1.3.5.2). Genes: pyrD (CLV72_106246, A0A2T0Q095)
  (S)-dihydroorotate + a quinone = orotate + a quinol [RHEA:30187]

Sub-pathway: UMP from orotate
Step 1 of 2: orotate phosphoribosyltransferase (EC 2.4.2.10). Genes: pyrE (CLV72_102605, A0A2T0QAZ0)
  orotidine 5'-phosphate + diphosphate = orotate + 5-phospho-alpha-D-ribose 1-diphosphate [RHEA:10380]
Step 2 of 2: orotidine-5'-phosphate decarboxylase (EC 4.1.1.23). Genes: pyrF (CLV72_10610, A0A2T0PZV1)
  orotidine 5'-phosphate + H(+) = UMP + CO2 [RHEA:11596]

Not placed at a step:
Member. Genes: pyrD (CLV72_10611, A0A2T0PZM9)
  (S)-dihydroorotate + A = orotate + AH2 [RHEA:18073]
